MapMan bin: Vesicle trafficking > post-Golgi trafficking > target membrane fusion > membrane fusion complexes > R-type SNARE longin components > SEC22-group component
Species: Fragaria vesca
Database: MapMan bin assignment (PLAZA 5.0)
Identifier: 22.3.5.1.5.3
Parent bin: Vesicle trafficking > post-Golgi trafficking > target membrane fusion > membrane fusion complexes > R-type SNARE longin components

Genes assigned to this bin (2):
- FvH4_6g35230
- FvH4_6g47281
